# Other types of O-glycan biosynthesis - Kwoniella europaea
KEGG pathway ker00514
Organism: Kwoniella europaea (Eukaryotes > Fungi > Basidiomycetes > Tremellomycetes)
Projected from a reference pathway through KEGG orthologs, so not all of it need apply to this organism.
Class: Metabolism > Glycan biosynthesis and metabolism

Reactions
  Dolichyl phosphate D-mannose + [Protein]-L-serine <=> Dolichyl phosphate + G13027 (R07620, EC 2.4.1.109). Catalysed by dolichyl-phosphate-mannose-protein mannosyltransferase: V865_002712 (91101516), V865_005604 (91104405), V865_006027 (91104828).
  GDP-D-mannose + G13027 <=> GDP + G10737 (R09300, EC 2.4.1.-). Catalysed by alpha 1,2-mannosyltransferase: V865_008218 (91107019).
  GDP-D-mannose + G10737 <=> GDP + G10842 (R09301, EC 2.4.1.-). Catalysed by alpha 1,2-mannosyltransferase: V865_008218.
